Organism: Idiomarina tyrosinivorans. Proteins placed by automatic annotation (unreviewed entries).

Member: acyl phosphate:glycerol-3-phosphate acyltransferase (EC 2.3.1.275). Genes: plsY (CWI84_10780, A0A432ZJV0)
  an acyl phosphate + sn-glycerol 3-phosphate = a 1-acyl-sn-glycero-3-phosphate + phosphate [RHEA:34075]
Member: phosphate acyltransferase (EC 2.3.1.274). Genes: plsX (CWI84_00955, A0A432ZU66)
  a fatty acyl-[ACP] + phosphate = an acyl phosphate + holo-[ACP] [RHEA:42292]

Pathway: phospholipid metabolism (lipid metabolism) in Idiomarina tyrosinivorans.
